O-Antigen nucleotide sugar biosynthesis - Enterobacter asburiae L1
KEGG pathway eau00541
Organism: Enterobacter asburiae L1 (Prokaryotes > Bacteria > Enterobacteria > Enterobacter)
The steps and any description are KEGG's general ones. This genome's genes are matched to them by orthology.
Class: Metabolism > Glycan biosynthesis and metabolism

Und-P-alpha-L-Ara4N biosynthesis, UDP-Glc => UDP-L-Ara4FN => Und-P-alpha-L-Ara4N (module M00761, complete in this genome)
1. UDP-glucose => UDP-glucuronate. UDP-glucose + H2O + 2 NAD+ <=> UDP-glucuronate + 2 NADH + 2 H+ (R00286, EC 1.1.1.22). Catalysed by UDPglucose 6-dehydrogenase: DI57_04690.
2. UDP-glucuronate => UDP-L-Ara4O. UDP-glucuronate + NAD+ <=> UDP-L-Ara4O + CO2 + NADH + H+ (R07658, EC 1.1.1.305). Catalysed by UDP-4-amino-4-deoxy-L-arabinose formyltransferase / UDP-glucuronic acid dehydrogenase (UDP-4-keto-hexauronic acid decarboxylating): DI57_19845.
3. UDP-L-Ara4O => UDP-L-Ara4N. UDP-L-Ara4O + L-Glutamate <=> UDP-L-Ara4N + 2-Oxoglutarate (R07659, EC 2.6.1.87). Catalysed by UDP-4-amino-4-deoxy-L-arabinose-oxoglutarate aminotransferase: DI57_19835.
4. UDP-L-Ara4N => UDP-L-Ara4FN. 10-Formyltetrahydrofolate + UDP-L-Ara4N <=> Tetrahydrofolate + UDP-L-Ara4FN (R07660, EC 2.1.2.13). Catalysed by UDP-4-amino-4-deoxy-L-arabinose formyltransferase / UDP-glucuronic acid dehydrogenase (UDP-4-keto-hexauronic acid decarboxylating): DI57_19845.
5. UDP-L-Ara4FN => Undecaprenyl phosphate alpha-L-Ara4FN. UDP-L-Ara4FN + di-trans,poly-cis-Undecaprenyl phosphate <=> Undecaprenyl phosphate alpha-L-Ara4FN + UDP (R07661, EC 2.4.2.53). Catalysed by undecaprenyl-phosphate 4-deoxy-4-formamido-L-arabinose transferase: DI57_19840.
6. Undecaprenyl phosphate alpha-L-Ara4FN => Undecaprenyl phosphate alpha-L-Ara4N. Undecaprenyl phosphate alpha-L-Ara4FN + H2O <=> Undecaprenyl phosphate alpha-L-Ara4N + Formate (R07662, EC 3.5.1.-). Catalysed by undecaprenyl phosphate-alpha-L-ara4FN deformylase: DI57_19850.

ADP-LDmanHep biosynthesis, sedoheptulose-7P => ADP-LDmanHep (module M00064, complete in this genome)
1. Sedoheptulose 7-phosphate <=> D-glycero-beta-D-manno-Heptose 7-phosphate (R05645, EC 5.3.1.28). Catalysed by D-sedoheptulose 7-phosphate isomerase: gmhA (DI57_14280).
2. D-glycero-beta-D-manno-Heptose 7-phosphate => D-glycero-beta-D-manno-Heptose 1,7-bisphosphate. ATP + D-glycero-beta-D-manno-Heptose 7-phosphate <=> ADP + D-glycero-beta-D-manno-Heptose 1,7-bisphosphate (R05646, EC 2.7.1.167). Catalysed by D-beta-D-heptose 7-phosphate kinase / D-beta-D-heptose 1-phosphate adenosyltransferase: DI57_00255.
3. D-glycero-beta-D-manno-Heptose 1,7-bisphosphate => D-glycero-beta-D-manno-Heptose 1-phosphate. D-glycero-beta-D-manno-Heptose 1,7-bisphosphate + H2O <=> D-glycero-beta-D-manno-Heptose 1-phosphate + Orthophosphate (R05647, EC 3.1.3.82). Catalysed by D-glycero-D-manno-heptose 1,7-bisphosphate phosphatase: DI57_14415.
4. D-glycero-beta-D-manno-Heptose 1-phosphate => ADP-D-glycero-beta-D-manno-heptose. ATP + D-glycero-beta-D-manno-Heptose 1-phosphate <=> Diphosphate + ADP-D-glycero-beta-D-manno-heptose (R05644, EC 2.7.7.70). Catalysed by D-beta-D-heptose 7-phosphate kinase / D-beta-D-heptose 1-phosphate adenosyltransferase: DI57_00255.
5. ADP-D-glycero-beta-D-manno-heptose <=> ADP-L-glycero-beta-D-manno-heptose (R05176, EC 5.1.3.20). Catalysed by ADP-L-glycero-D-manno-heptose 6-epimerase: rfaD (DI57_17880).

CMP-KDO biosynthesis, ribulose-5P => CMP-KDO (module M00063, complete in this genome)
1. D-Ribulose 5-phosphate <=> D-Arabinose 5-phosphate. D-Arabinose 5-phosphate <=> D-Ribulose 5-phosphate (R01530, EC 5.3.1.13). Catalysed by arabinose-5-phosphate isomerase: DI57_20980.
2. D-Arabinose 5-phosphate => 3-Deoxy-D-manno-octulosonate 8-phosphate. 3-Deoxy-D-manno-octulosonate 8-phosphate + Orthophosphate <=> Phosphoenolpyruvate + D-Arabinose 5-phosphate + H2O (R03254, EC 2.5.1.55). Catalysed by 2-dehydro-3-deoxyphosphooctonate aldolase (KDO 8-P synthase): DI57_06185.
3. 3-Deoxy-D-manno-octulosonate 8-phosphate => 3-Deoxy-D-manno-octulosonate. 3-Deoxy-D-manno-octulosonate 8-phosphate + H2O <=> 3-Deoxy-D-manno-octulosonate + Orthophosphate (R03350, EC 3.1.3.45). Catalysed by 3-deoxy-D-manno-octulosonate 8-phosphate phosphatase (KDO 8-P phosphatase): DI57_20975.
4. 3-Deoxy-D-manno-octulosonate => CMP-3-deoxy-D-manno-octulosonate. CTP + 3-Deoxy-D-manno-octulosonate <=> Diphosphate + CMP-3-deoxy-D-manno-octulosonate (R03351, EC 2.7.7.38). Catalysed by 3-deoxy-manno-octulosonate cytidylyltransferase (CMP-KDO synthetase): DI57_11200.

dTDP-D-Fuc4NAc biosynthesis, Glc-1P => dTDP-D-Fuc4NAc (module M01025, complete in this genome)
1. D-Glucose 1-phosphate => dTDP-glucose. dTTP + D-Glucose 1-phosphate <=> Diphosphate + dTDP-glucose (R02328, EC 2.7.7.24). Catalysed by glucose-1-phosphate thymidylyltransferase: DI57_04675.
2. dTDP-glucose => dTDP-4-oxo-6-deoxy-D-glucose. dTDP-glucose <=> dTDP-4-oxo-6-deoxy-D-glucose + H2O (R06513, EC 4.2.1.46). Catalysed by dTDP-glucose 4,6-dehydratase: DI57_04620.
3. dTDP-4-oxo-6-deoxy-D-glucose => dTDP-4-amino-4,6-dideoxy-D-galactose. dTDP-4-amino-4,6-dideoxy-D-galactose + 2-Oxoglutarate <=> dTDP-4-oxo-6-deoxy-D-glucose + L-Glutamate (R04438, EC 2.6.1.59). Catalysed by dTDP-4-amino-4,6-dideoxygalactose transaminase: DI57_19310.
4. dTDP-4-amino-4,6-dideoxy-D-galactose => dTDP-4-acetamido-4,6-dideoxy-alpha-D-galactose. Acetyl-CoA + dTDP-4-amino-4,6-dideoxy-D-galactose <=> CoA + dTDP-4-acetamido-4,6-dideoxy-alpha-D-galactose (R10142, EC 2.3.1.210). Catalysed by dTDP-4-amino-4,6-dideoxy-D-galactose acyltransferase: DI57_19305.

UDP-QuiNAc biosynthesis, UDP-GlcNAc => UDP-QuiNAc (module M01009, complete in this genome)
1. UDP-N-acetyl-alpha-D-glucosamine => UDP-2-acetamido-4-dehydro-2,6-dideoxyglucose. UDP-N-acetyl-alpha-D-glucosamine <=> UDP-2-acetamido-4-dehydro-2,6-dideoxyglucose + H2O (R10266, EC 4.2.1.135). Catalysed by UDP-N-acetylglucosamine 4,6-dehydratase: DI57_04635.
2. UDP-2-acetamido-4-dehydro-2,6-dideoxyglucose => UDP-2-acetamido-2,6-dideoxy-alpha-D-glucose. UDP-2-acetamido-4-dehydro-2,6-dideoxyglucose + NADPH + H+ <=> UDP-2-acetamido-2,6-dideoxy-alpha-D-glucose + NADP+ (R12556, EC 1.1.1.426). Catalysed by UDP-N-acetyl-alpha-D-quinovosamine dehydrogenase: DI57_04625. Alternatively: UDP-2-acetamido-4-dehydro-2,6-dideoxyglucose + NADH + H+ <=> UDP-2-acetamido-2,6-dideoxy-alpha-D-glucose + NAD+ (R12760, EC 1.1.1.426). Catalysed by UDP-N-acetyl-alpha-D-quinovosamine dehydrogenase: DI57_04625.

GDP-L-Fuc biosynthesis, GDP-Man => GDP-L-Fuc (module M01016, complete in this genome)
1. GDP-mannose => GDP-4-dehydro-6-deoxy-D-mannose. GDP-mannose <=> GDP-4-dehydro-6-deoxy-D-mannose + H2O (R00888, EC 4.2.1.47). Catalysed by GDPmannose 4,6-dehydratase: DI57_04560.
2. GDP-4-dehydro-6-deoxy-D-mannose => GDP-L-fucose. GDP-L-fucose + NADP+ <=> GDP-4-dehydro-6-deoxy-D-mannose + NADPH + H+ (R05692, EC 1.1.1.271). Catalysed by GDP-L-fucose synthase: DI57_04565.

UDP-ManNAcA biosynthesis, UDP-GlcNAc => UDP-ManNAcA (module M01014, complete in this genome)
1. UDP-N-acetyl-alpha-D-glucosamine <=> UDP-N-acetyl-D-mannosamine (R00420, EC 5.1.3.14). Catalysed by UDP-N-acetylglucosamine 2-epimerase (non-hydrolysing): DI57_19295.
2. UDP-N-acetyl-D-mannosamine => UDP-N-acetyl-D-mannosaminouronate. UDP-N-acetyl-D-mannosamine + 2 NAD+ + H2O <=> UDP-N-acetyl-D-mannosaminouronate + 2 NADH + 2 H+ (R03317, EC 1.1.1.336). Catalysed by UDP-N-acetyl-D-mannosaminuronic acid dehydrogenase: wecC (DI57_19300).

GDP-DDmanHep biosynthesis, sedoheptulose-7P => GDP-DDmanHep (module M01028, partly present)
1. Sedoheptulose 7-phosphate <=> D-glycero-alpha-D-manno-Heptose 7-phosphate (R09769, EC 5.3.1.28). Catalysed by D-sedoheptulose 7-phosphate isomerase: gmhA.
2. D-glycero-alpha-D-manno-Heptose 7-phosphate => D-glycero-alpha-D-manno-Heptose 1,7-bisphosphate. Reaction R09770. No gene is listed for this step.
3. D-glycero-alpha-D-manno-Heptose 1,7-bisphosphate => D-glycero-alpha-D-manno-Heptose 1-phosphate. D-glycero-alpha-D-manno-Heptose 1,7-bisphosphate + H2O <=> D-glycero-alpha-D-manno-Heptose 1-phosphate + Orthophosphate (R09771, EC 3.1.3.83). Catalysed by D-glycero-D-manno-heptose 1,7-bisphosphate phosphatase: DI57_14415.
4. D-glycero-alpha-D-manno-Heptose 1-phosphate => GDP-D-glycero-alpha-D-manno-heptose. Reaction R09772. No gene is listed for this step.

Further reactions
* dTDP-4-oxo-6-deoxy-D-glucose <=> dTDP-4-dehydro-beta-L-rhamnose (R06514, EC 5.1.3.13). Catalysed by dTDP-4-dehydrorhamnose 3,5-epimerase: DI57_04640.
* D-Mannose 1-phosphate <=> GDP-mannose. GTP + D-Mannose 1-phosphate <=> Diphosphate + GDP-mannose (R00885, EC 2.7.7.13). Catalysed by mannose-1-phosphate guanylyltransferase: cpsB (DI57_04580).
* D-Glucose 1-phosphate <=> UDP-glucose. UTP + D-Glucose 1-phosphate <=> Diphosphate + UDP-glucose (R00289, EC 2.7.7.9). Catalysed by UTP--glucose-1-phosphate uridylyltransferase: DI57_04615, DI57_06330.
* N-Acetyl-alpha-D-glucosamine 1-phosphate => UDP-N-acetyl-alpha-D-glucosamine. UTP + N-Acetyl-alpha-D-glucosamine 1-phosphate <=> Diphosphate + UDP-N-acetyl-alpha-D-glucosamine (R00416, EC 2.7.7.23). Catalysed by bifunctional UDP-N-acetylglucosamine pyrophosphorylase / glucosamine-1-phosphate N-acetyltransferase: glmU (DI57_18560).

Modules complete in this genome
* CMP-KDO biosynthesis, ribulose-5P => CMP-KDO (M00063)
* ADP-LDmanHep biosynthesis, sedoheptulose-7P => ADP-LDmanHep (M00064)
* Und-P-alpha-L-Ara4N biosynthesis, UDP-Glc => UDP-L-Ara4FN => Und-P-alpha-L-Ara4N (M00761)
* GDP-L-Fuc biosynthesis, GDP-Man => GDP-L-Fuc (M01016)
* UDP-QuiNAc biosynthesis, UDP-GlcNAc => UDP-QuiNAc (M01009)
* UDP-ManNAcA biosynthesis, UDP-GlcNAc => UDP-ManNAcA (M01014)
* dTDP-D-Fuc4NAc biosynthesis, Glc-1P => dTDP-D-Fuc4NAc (M01025)
